# Histidine metabolism - Thermosipho ferrireducens
KEGG pathway tfe00340
Organism: Thermosipho ferrireducens (Prokaryotes > Bacteria > Thermotogota > Thermosipho)
The steps and any description are KEGG's general ones. This genome's genes are matched to them by orthology.
Class: Metabolism > Amino acid metabolism

[Histidine degradation, histidine => N-formiminoglutamate => glutamate (module M00045, complete in this genome)]
(1) L-Histidine => Urocanate. L-Histidine <=> Urocanate + Ammonia (R01168, EC 4.3.1.3). Catalysed by histidine ammonia-lyase: hutH (JYK00_07680).
(2) Urocanate => 4-Imidazolone-5-propanoate. 4-Imidazolone-5-propanoate <=> Urocanate + H2O (R02914, EC 4.2.1.49). Catalysed by urocanate hydratase: hutU (JYK00_04480).
(3) 4-Imidazolone-5-propanoate => N-Formimino-L-glutamate. 4-Imidazolone-5-propanoate + H2O <=> N-Formimino-L-glutamate (R02288, EC 3.5.2.7). Catalysed by imidazolonepropionase: JYK00_04850.
(4) N-Formimino-L-glutamate => N-Formyl-L-glutamate. Reaction R02286. No gene is listed for this step.
(5) N-Formyl-L-glutamate => L-Glutamate. Reaction R00525. No gene is listed for this step.
Alternative to steps 4-5: N-Formimino-L-glutamate <=> L-Glutamate. 5-Formiminotetrahydrofolate + L-Glutamate <=> Tetrahydrofolate + N-Formimino-L-glutamate (R02287, EC 2.1.2.5). Catalysed by glutamate formiminotransferase / 5-formyltetrahydrofolate cyclo-ligase: ftcD (JYK00_01350).

[Further reactions]
L-Histidinol phosphate => L-Histidinol. L-Histidinol phosphate + H2O <=> L-Histidinol + Orthophosphate (R03013, EC 3.1.3.15). Catalysed by histidinol-phosphatase (PHP family): JYK00_02590.

[Modules complete in this genome]
Histidine degradation, histidine => N-formiminoglutamate => glutamate (M00045)
